A KEGG organism pathway
Organism: Pseudoalteromonas tetraodonis (Prokaryotes > Bacteria > other Gammaproteobacteria > Pseudoalteromonas)
Derived from the reference map by orthology, which does not show that the pathway is active here.

## Reaction sequence 1
1) Pyruvate + Thiamin diphosphate => 2-(alpha-Hydroxyethyl)thiamine diphosphate. Pyruvate + Thiamin diphosphate <=> 2-(alpha-Hydroxyethyl)thiamine diphosphate + CO2 (R00014, EC 1.2.4.1). Catalysed by pyruvate dehydrogenase E1 component: aceE (PTET_a3093).
2) 2-(alpha-Hydroxyethyl)thiamine diphosphate + Enzyme N6-(lipoyl)lysine <=> [Dihydrolipoyllysine-residue acetyltransferase] S-acetyldihydrolipoyllysine + Thiamin diphosphate (R03270, EC 1.2.4.1). Catalysed by pyruvate dehydrogenase E1 component: aceE.
3) [Dihydrolipoyllysine-residue acetyltransferase] S-acetyldihydrolipoyllysine <=> Acetyl-CoA + Enzyme N6-(dihydrolipoyl)lysine. Acetyl-CoA + Enzyme N6-(dihydrolipoyl)lysine <=> CoA + [Dihydrolipoyllysine-residue acetyltransferase] S-acetyldihydrolipoyllysine (R02569, EC 2.3.1.12). Catalysed by pyruvate dehydrogenase E2 component (dihydrolipoyllysine-residue acetyltransferase): pdhC (PTET_a3090).
- Alternative to steps 1-3: Pyruvate => Acetyl-CoA. Pyruvate + CoA + NAD+ <=> Acetyl-CoA + CO2 + NADH + H+ (R00209, EC 1.2.1.104). Catalysed by pyruvate dehydrogenase E1 component: aceE; dihydrolipoyl dehydrogenase: pdhD (PTET_a2607), pdhD (PTET_a3087); pyruvate dehydrogenase E2 component (dihydrolipoyllysine-residue acetyltransferase): pdhC.
4) Enzyme N6-(dihydrolipoyl)lysine <=> Enzyme N6-(lipoyl)lysine. Enzyme N6-(dihydrolipoyl)lysine + NAD+ <=> Enzyme N6-(lipoyl)lysine + NADH + H+ (R07618, EC 1.8.1.4). Catalysed by dihydrolipoyl dehydrogenase: pdhD.

## Reaction sequence 2
1) Acetyl-CoA <=> Acetyl phosphate. Acetyl-CoA + Orthophosphate <=> CoA + Acetyl phosphate (R00230, EC 2.3.1.8). Catalysed by phosphate acetyltransferase: pta (PTET_a1569).
2) Acetyl phosphate <=> Acetate. ATP + Acetate <=> ADP + Acetyl phosphate (R00315, EC 2.7.2.1). Catalysed by acetate kinase: ackA (PTET_a1570).

## Reaction sequence 3
1) Phosphoenolpyruvate + CO2 => Oxaloacetate. Orthophosphate + Oxaloacetate <=> H2O + Phosphoenolpyruvate + CO2 (R00345, EC 4.1.1.31). Catalysed by phosphoenolpyruvate carboxylase: ppc (PTET_b0488).
2) Oxaloacetate <=> (S)-Malate. (S)-Malate + NAD+ <=> Oxaloacetate + NADH + H+ (R00342, EC 1.1.1.37). Catalysed by malate dehydrogenase: mdh (PTET_a3079).

## Further reactions
- (S)-Malate <=> Pyruvate + CO2. (S)-Malate + NADP+ <=> Pyruvate + CO2 + NADPH + H+ (R00216, EC 1.1.1.40). Catalysed by malate dehydrogenase (oxaloacetate-decarboxylating)(NADP+): maeB (PTET_a0314).
- Pyruvate <=> Phosphoenolpyruvate. ATP + Pyruvate + H2O <=> AMP + Phosphoenolpyruvate + Orthophosphate (R00199, EC 2.7.9.2). Catalysed by pyruvate, water dikinase: pps (PTET_b0777).
- Phosphoenolpyruvate => Pyruvate. ATP + Pyruvate <=> ADP + Phosphoenolpyruvate (R00200, EC 2.7.1.40). Catalysed by pyruvate kinase: pyk (PTET_a1670).
- Acetate <=> Acetyl adenylate. ATP + Acetate <=> Diphosphate + Acetyl adenylate (R00316, EC 6.2.1.1). Catalysed by acetyl-CoA synthetase: acs (PTET_a2672).
- Acetyl adenylate <=> Acetyl-CoA. Acetyl adenylate + CoA <=> AMP + Acetyl-CoA (R00236, EC 6.2.1.1). Catalysed by acetyl-CoA synthetase: acs.
- Acetyl-CoA => Acetoacetyl-CoA. 2 Acetyl-CoA <=> CoA + Acetoacetyl-CoA (R00238, EC 2.3.1.9). Catalysed by acetyl-CoA C-acetyltransferase: atoB (PTET_a1739), atoB (PTET_a1817).
- Acetyl-CoA => (S)-Malate. (S)-Malate + CoA <=> Acetyl-CoA + H2O + Glyoxylate (R00472, EC 2.3.3.9). Catalysed by malate synthase: aceB (PTET_b0084).
- (S)-Malate <=> Pyruvate. (S)-Malate + NAD+ <=> Pyruvate + CO2 + NADH + H+ (R00214, EC 1.1.1.38). Catalysed by malate dehydrogenase (oxaloacetate-decarboxylating): maeA (PTET_a1789).
- Acetate <=> Acetyl-CoA. Succinyl-CoA + Acetate <=> Acetyl-CoA + Succinate (R10343, EC 2.8.3.18). Catalysed by succinyl-CoA:acetate CoA-transferase: aarC (PTET_a1322).
- Acetyl-CoA => Malonyl-CoA. ATP + Acetyl-CoA + HCO3- <=> ADP + Orthophosphate + Malonyl-CoA (R00742, EC 6.4.1.2). Catalysed by acetyl-CoA carboxylase, biotin carboxylase subunit: accC (PTET_a3238); acetyl-CoA carboxylase carboxyl transferase subunit alpha: accA (PTET_a2353); acetyl-CoA carboxylase carboxyl transferase subunit beta: accD (PTET_a2439); acetyl-CoA carboxylase biotin carboxyl carrier protein: accB (PTET_a3240).
- Acetyl-CoA => alpha-Isopropylmalate. alpha-Isopropylmalate + CoA <=> Acetyl-CoA + 3-Methyl-2-oxobutanoic acid + H2O (R01213, EC 2.3.3.13). Catalysed by 2-isopropylmalate synthase: leuA (PTET_a3370).
- (R)-Lactate <=> Pyruvate. (R)-Lactate + NAD+ <=> Pyruvate + NADH + H+ (R00704, EC 1.1.1.28). Catalysed by D-lactate dehydrogenase: ldhA (PTET_a2024).
- Oxaloacetate <=> Phosphoenolpyruvate. ATP + Oxaloacetate <=> ADP + Phosphoenolpyruvate + CO2 (R00341, EC 4.1.1.49). Catalysed by phosphoenolpyruvate carboxykinase (ATP): pckA (PTET_a0780).
- Phosphoenolpyruvate => Pyruvate. Nucleoside triphosphate + Pyruvate <=> NDP + Phosphoenolpyruvate (R02320, EC 2.7.1.40). Catalysed by pyruvate kinase: pyk.
- Oxaloacetate => Pyruvate. Oxaloacetate + 2 Sodium cation <=> Pyruvate + CO2 + 2 Sodium cation (R12212, EC 7.2.4.2). Catalysed by oxaloacetate decarboxylase (Na+ extruding) subunit alpha: oadA (PTET_a0648); oxaloacetate decarboxylase (Na+ extruding) subunit gamma: oadG (PTET_a0647); carboxybiotin decarboxylase: oadB (PTET_a0649).
- (S)-Malate <=> Fumarate. (S)-Malate <=> Fumarate + H2O (R01082, EC 4.2.1.2). Catalysed by fumarate hydratase, class I: fumA (PTET_a2132); fumarate hydratase, class II: fumC (PTET_a0051).
- Ethanol <=> Acetaldehyde. Ethanol + NADP+ <=> Acetaldehyde + NADPH + H+ (R00746, EC 1.1.1.2). Catalysed by alcohol dehydrogenase (NADP+): yahK (PTET_a1051).
- Acetaldehyde <=> Acetate. Acetaldehyde + NADP+ + H2O <=> Acetate + NADPH + H+ (R00711, EC 1.2.1.-). Catalysed by aldehyde dehydrogenase: aldB (PTET_b0343).
- Ethanol <=> Acetaldehyde. Ethanol + NAD+ <=> Acetaldehyde + NADH + H+ (R00754, EC 1.1.1.1). Catalysed by S-(hydroxymethyl)glutathione dehydrogenase / alcohol dehydrogenase: frmA (PTET_a1648); alcohol dehydrogenase, propanol-preferring: adhP (PTET_b0726).
- (R)-S-Lactoylglutathione => (R)-Lactate. (R)-S-Lactoylglutathione + H2O <=> Glutathione + (R)-Lactate (R01736, EC 3.1.2.6). Catalysed by hydroxyacylglutathione hydrolase: gloB (PTET_a1237), gloB (PTET_a1664), PTET_a3204.
- (R)-Lactaldehyde <=> Methylglyoxal. (R)-Lactaldehyde + NAD+ <=> Methylglyoxal + NADH + H+ (R02527, EC 1.1.1.79). Catalysed by glyoxylate/hydroxypyruvate reductase: ghrA (PTET_a1107).
- (R)-S-Lactoylglutathione <=> Methylglyoxal. (R)-S-Lactoylglutathione <=> Glutathione + Methylglyoxal (R02530, EC 4.4.1.5). Catalysed by lactoylglutathione lyase: gloA (PTET_a1825), gloA (PTET_a2219).

The pathway described above: Pyruvate metabolism - Pseudoalteromonas tetraodonis
KEGG pathway ptd00620
Class: Metabolism > Carbohydrate metabolism

## Modules complete in this genome
- Phosphate acetyltransferase-acetate kinase pathway, acetyl-CoA => acetate (M00579)
- CAM (Crassulacean acid metabolism), dark (M00168)
- Pyruvate oxidation, pyruvate => acetyl-CoA (M00307)
